Isoprenoid biosynthesis, mevalonate branch in Brachypodium distachyon

Organism: Brachypodium distachyon. PlantSEED functional roles with their genes and reactions; genes were assigned by protein similarity to curated Arabidopsis enzymes.

Acetyl-CoA acetyltransferase (EC 2.3.1.9)
  genes: Bradi3g27960.3, Bradi3g55420.1, Bradi2g00890.1, Bradi5g02170.1
  2 Acetyl-CoA <=> CoA + Acetoacetyl-CoA
Hydroxymethylglutaryl-CoA synthase (EC 2.3.3.10)
  genes: Bradi3g42010.1, Bradi1g77290.3
  H2O + Acetyl-CoA + Acetoacetyl-CoA => CoA + H+ + HMG-CoA
Hydroxymethylglutaryl-CoA reductase (EC 1.1.1.34)
  genes: Bradi3g40210.1, Bradi4g33910.1, Bradi3g53227.1
  2 NADP + CoA + Mevalonic acid <=> 2 NADPH + 2 H+ + HMG-CoA
Mevalonate kinase (EC 2.7.1.36)
  genes: Bradi2g13360.2
  ATP + Mevalonic acid <=> ADP + H+ + 5-phosphomevalonate
Phosphomevalonate kinase (EC 2.7.4.2)
  genes: Bradi1g67900.2
  ATP + H+ + 5-phosphomevalonate <=> ADP + 5-diphosphomevalonate
Diphosphomevalonate decarboxylase (EC 4.1.1.33)
  genes: Bradi2g61850.1
  ATP + 5-diphosphomevalonate => ADP + Phosphate + CO2 + H+ + Isopentenyldiphosphate
Isopentenyl-diphosphate delta-isomerase (EC 5.3.3.2)
  genes: Bradi1g25350.1, Bradi2g25360.2
  Isopentenyldiphosphate <=> DMAPP

Class: Cofactors

MetaCyc pathways covered: mevalonate pathway I